A KEGG organism pathway
Organism: Pseudoclavibacter triregionum (Prokaryotes > Bacteria > Actinomycetota > Pseudoclavibacter)
Derived from the reference map by orthology, which does not show that the pathway is active here.

Reaction sequence 1:
1) L-Aspartate => 4-Phospho-L-aspartate. ATP + L-Aspartate <=> ADP + 4-Phospho-L-aspartate (R00480, EC 2.7.2.4). Catalysed by aspartate kinase: ask (USB125703_00933).
2) 4-Phospho-L-aspartate => L-Aspartate 4-semialdehyde. L-Aspartate 4-semialdehyde + Orthophosphate + NADP+ <=> 4-Phospho-L-aspartate + NADPH + H+ (R02291, EC 1.2.1.11). Catalysed by aspartate-semialdehyde dehydrogenase: asd (USB125703_00934).
3) L-Aspartate 4-semialdehyde <=> L-Homoserine. L-Homoserine + NAD+ <=> L-Aspartate 4-semialdehyde + NADH + H+ (R01773, EC 1.1.1.3). Catalysed by homoserine dehydrogenase: hom (USB125703_01564). Alternatively: L-Homoserine + NADP+ <=> L-Aspartate 4-semialdehyde + NADPH + H+ (R01775, EC 1.1.1.3). Catalysed by homoserine dehydrogenase: hom.
4) L-Homoserine => O-Phospho-L-homoserine. ATP + L-Homoserine <=> ADP + O-Phospho-L-homoserine (R01771, EC 2.7.1.39). Catalysed by homoserine kinase: thrB (USB125703_01566).
5) O-Phospho-L-homoserine => L-Threonine. O-Phospho-L-homoserine + H2O <=> L-Threonine + Orthophosphate (R01466, EC 4.2.3.1). Catalysed by threonine synthase: thrC (USB125703_01565).

Reaction sequence 2:
1) 3-Phospho-D-glycerate <=> 3-Phosphonooxypyruvate. 3-Phospho-D-glycerate + NAD+ <=> 3-Phosphonooxypyruvate + NADH + H+ (R01513, EC 1.1.1.95). Catalysed by D-3-phosphoglycerate dehydrogenase / 2-oxoglutarate reductase: serA (USB125703_00779).
2) 3-Phosphonooxypyruvate <=> O-Phospho-L-serine. O-Phospho-L-serine + 2-Oxoglutarate <=> 3-Phosphonooxypyruvate + L-Glutamate (R04173, EC 2.6.1.52). Catalysed by phosphoserine aminotransferase: serC (USB125703_00275).
3) O-Phospho-L-serine => L-Serine. O-Phospho-L-serine + H2O <=> L-Serine + Orthophosphate (R00582, EC 3.1.3.3). Catalysed by phosphoserine phosphatase: serB (USB125703_01878).

Further reactions:
  L-Aspartate 4-semialdehyde => L-2,4-Diaminobutanoate. L-Glutamate + L-Aspartate 4-semialdehyde <=> 2-Oxoglutarate + L-2,4-Diaminobutanoate (R06977, EC 2.6.1.76). Catalysed by diaminobutyrate-2-oxoglutarate transaminase: ectB (USB125703_02037).
  Glycine <=> L-Serine. 5,10-Methylenetetrahydrofolate + Glycine + H2O <=> Tetrahydrofolate + L-Serine (R00945, EC 2.1.2.1). Catalysed by glycine hydroxymethyltransferase: glyA1 (USB125703_00335).
  L-Serine => Pyruvate. L-Serine <=> Pyruvate + Ammonia (R00220, EC 4.3.1.17, 4.3.1.19). Catalysed by L-serine dehydratase: sdaA (USB125703_00471); threonine dehydratase: tdcB (USB125703_01317).
  Ectoine => N(alpha)-Acetyl-L-2,4-diaminobutyrate. Ectoine + H2O <=> N(alpha)-Acetyl-L-2,4-diaminobutyrate (R09800, EC 3.5.4.44). Catalysed by ectoine hydrolase: doeA (USB125703_01939).
  Dihydrolipoylprotein => Lipoylprotein. Dihydrolipoylprotein + NAD+ <=> Lipoylprotein + NADH + H+ (R03815, EC 1.8.1.4). Catalysed by dihydrolipoyl dehydrogenase: lpd (USB125703_01712).
  5-Hydroxyectoine <=> (2S,3S)-2-Acetamido-3-hydroxy-4-aminobutyrate. 5-Hydroxyectoine + H2O <=> (2S,3S)-2-Acetamido-3-hydroxy-4-aminobutyrate (R13638, EC 3.5.4.44). Catalysed by ectoine hydrolase: doeA.
  L-Threonine <=> Glycine. L-Threonine <=> Glycine + Acetaldehyde (R00751, EC 4.1.2.48). Catalysed by threonine aldolase: ltaE (USB125703_00469).
  Aminoacetone => Methylglyoxal. Aminoacetone + H2O + Oxygen <=> Methylglyoxal + Ammonia + Hydrogen peroxide (R02529, EC 1.4.3.21). Catalysed by primary-amine oxidase: USB125703_00493.
  Glycine <=> L-Allothreonine. L-Allothreonine <=> Glycine + Acetaldehyde (R06171, EC 4.1.2.48). Catalysed by threonine aldolase: ltaE.
  L-Threonine => 2-Oxobutanoate. L-Threonine <=> 2-Oxobutanoate + Ammonia (R00996, EC 4.3.1.19). Catalysed by threonine dehydratase: tdcB.
  L-Serine => L-Tryptophan. L-Serine + Indoleglycerol phosphate <=> L-Tryptophan + D-Glyceraldehyde 3-phosphate + H2O (R02722, EC 4.2.1.20). Catalysed by tryptophan synthase alpha chain: trpA (USB125703_01811); tryptophan synthase beta chain: trpB (USB125703_01810).
  2-Phospho-D-glycerate <=> 3-Phospho-D-glycerate (R01518, EC 5.4.2.11). Catalysed by 2,3-bisphosphoglycerate-dependent phosphoglycerate mutase: gpmA (USB125703_00312).

The pathway described above: Glycine, serine and threonine metabolism - Pseudoclavibacter triregionum
KEGG pathway psev00260
Class: Metabolism > Amino acid metabolism

Serine is derived from 3-phospho-D-glycerate, an intermediate of glycolysis, and glycine is derived from serine. Threonine is an essential amino acid, which animals cannot synthesize. In bacteria and plants, threonine is derived from aspartate.

Modules complete in this genome:
  Serine biosynthesis, glycerate-3P => serine (M00020)
  Threonine biosynthesis, aspartate => homoserine => threonine (M00018)
